# Sulfur metabolism - Brassica rapa (field mustard)
KEGG pathway brp00920
Organism: Brassica rapa (field mustard) (Eukaryotes > Plants > Eudicots > Mustard family)
Derived from the reference map by orthology, which does not show that the pathway is active here.
Class: Metabolism > Energy metabolism

Assimilatory sulfate reduction, plants, sulfate => H2S (module M00987, complete in this genome)
1. Sulfate <=> Adenylyl sulfate. ATP + Sulfate <=> Diphosphate + Adenylyl sulfate (R00529, EC 2.7.7.4). Catalysed by 3'-phosphoadenosine 5'-phosphosulfate synthase: 103868958, 103871853, 103835822, 103827954, 103872801, 103859979.
2. Adenylyl sulfate => Sulfite. AMP + Sulfite + Glutathione disulfide <=> Adenylyl sulfate + 2 Glutathione (R05717, EC 1.8.4.9). Catalysed by adenylyl-sulfate reductase (glutathione): 103848153, 103859677, 103839826, 103861274.
3. Sulfite <=> Hydrogen sulfide. Hydrogen sulfide + 6 Oxidized ferredoxin + 3 H2O <=> Sulfite + 6 Reduced ferredoxin + 6 H+ (R00859, EC 1.8.7.1). Catalysed by sulfite reductase (ferredoxin): 103847275, 103847432, 103859351.

Cysteine biosynthesis, serine => cysteine (module M00021, complete in this genome)
1. L-Serine => O-Acetyl-L-serine. L-Serine + Acetyl-CoA <=> O-Acetyl-L-serine + CoA (R00586, EC 2.3.1.30). Catalysed by serine O-acetyltransferase: 103870196, 103845106, 103832545, 103874110, 103871006, 103856800, 103868374.
2. O-Acetyl-L-serine + Hydrogen sulfide => L-Cysteine. O-Acetyl-L-serine + Hydrogen sulfide <=> L-Cysteine + Acetate (R00897, EC 2.5.1.47). Catalysed by cysteine synthase: 103849160, 103871539, 103854642, 103837317, 103837318, OASA4 (103833476), 103871013, 103866104, 103859070, 103862931, 103866743; L-3-cyanoalanine synthase/ cysteine synthase: 103841966, 103862824.

Further reactions
  Adenylyl sulfate => 3'-Phosphoadenylyl sulfate. ATP + Adenylyl sulfate <=> ADP + 3'-Phosphoadenylyl sulfate (R00509, EC 2.7.1.25). Catalysed by adenylylsulfate kinase: 103853800, 103847966, 103874044, 103835082, 103855196, 103862607, 103860404; 3'-phosphoadenosine 5'-phosphosulfate synthase: 103868958, 103871853, 103835822, 103827954, 103872801, 103859979.
  Sulfate <=> Adenylyl sulfate. ADP + Sulfate <=> Orthophosphate + Adenylyl sulfate (R00530, EC 2.7.7.5). Catalysed by sulfate adenylyltransferase (ADP) / adenylylsulfatase: 103869390.
  Adenylyl sulfate => Sulfate. Adenylyl sulfate + H2O <=> AMP + Sulfate (R00531, EC 3.6.2.1). Catalysed by sulfate adenylyltransferase (ADP) / adenylylsulfatase: 103869390.
  3'-Phosphoadenylyl sulfate => Adenylyl sulfate. 3'-Phosphoadenylyl sulfate + H2O <=> Adenylyl sulfate + Orthophosphate (R00508, EC 3.1.3.7). Catalysed by 3'(2'), 5'-bisphosphate nucleotidase: 103844892, 103839775, 103851965; 3'(2'), 5'-bisphosphate nucleotidase / inositol polyphosphate 1-phosphatase: LOC103837510 (103837510), LOC103873815 (103873815), LOC103873817 (103873817), LOC103873819 (103873819), LOC103855221 (103855221).
  Sulfite => Sulfate. Sulfite + Oxygen + H2O <=> Sulfate + Hydrogen peroxide (R00533, EC 1.8.3.1). Catalysed by sulfite oxidase: 103872332, 103853784.
  O-Succinyl-L-homoserine + Hydrogen sulfide => Succinate + L-Homocysteine. O-Succinyl-L-homoserine + Hydrogen sulfide <=> L-Homocysteine + Succinate (R01288, EC 2.5.1.48). Catalysed by cystathionine gamma-synthase: 103847532, 103870949, 103858929.
  S-Sulfanylglutathione => Sulfite. S-Sulfanylglutathione + Oxygen + H2O <=> Glutathione + Sulfite (R08678, EC 1.13.11.18). Catalysed by sulfur dioxygenase: 103871118, 103832661.
  Methanethiol => Hydrogen sulfide. Methanethiol + Oxygen + H2O <=> Hydrogen sulfide + Formaldehyde + Hydrogen peroxide (R01851, EC 1.8.3.4). Catalysed by methanethiol oxidase: 103828707, 103833776, 103833777, 103863568, 103863571, 103833778.
  Thiosulfate => Sulfite. Thiosulfate + Cyanide ion <=> Sulfite + Thiocyanate (R01931, EC 2.8.1.1). Catalysed by thiosulfate/3-mercaptopyruvate sulfurtransferase: 103830493, 103832400, 103872432.

Modules complete in this genome
  Cysteine biosynthesis, serine => cysteine (M00021)
  Assimilatory sulfate reduction, plants, sulfate => H2S (M00987)
